Clusters of the STRING functional association network
Organism: Trypanosoma theileri

Amino acid transporter, transmembrane domain, and SCAMP family: TM35_000791040, TM35_000481020, TM35_000411280, TM35_000432080, TM35_000411290, TM35_000411590, TM35_000411300, TM35_000371530, TM35_000292270, TM35_000281210, TM35_000261870, TM35_000252400, TM35_000221410, TM35_000162000, TM35_000132240, TM35_000101910, TM35_000081840, TM35_000084010, TM35_000041360, TM35_000041900, TM35_000053960, TM35_000033410, TM35_000023070, TM35_000024960
Amino acid transporter, transmembrane domain: TM35_000481020, TM35_000411280, TM35_000411290, TM35_000411590, TM35_000411300, TM35_000281210, TM35_000221410, TM35_000162000, TM35_000132240, TM35_000101910, TM35_000081840, TM35_000084010, TM35_000041360, TM35_000024960
Transmembrane amino acid transporter protein: TM35_000481020, TM35_000411290, TM35_000411300, TM35_000101910, TM35_000084010, TM35_000041360
Amino acid transport across the plasma membrane: TM35_000221410, TM35_000162000, TM35_000132240, TM35_000081840, TM35_000024960
Mixed, incl. SCAMP family, and Organic anion transporters: TM35_000791040, TM35_000432080, TM35_000371530, TM35_000053960, TM35_000033410
Histidine phosphatase superfamily, clade-2, and Tryptophan/tyrosine permease family: TM35_000252390, TM35_000221550, TM35_000262120, TM35_000111190, TM35_000022370
Mixed, incl. Zinc-finger of a C2HC-type, and Potassium channel activity: TM35_000421700, TM35_000421070, TM35_000381480, TM35_000401860, TM35_000331150, TM35_000331350, TM35_000291990, TM35_000292000, TM35_000222430, TM35_000212730, TM35_000192080, TM35_000151860, TM35_000151960, TM35_000131360, TM35_000131150, TM35_000121580, TM35_000111660, TM35_000113320, TM35_000091180, TM35_000091580, TM35_000091590, TM35_000083820, TM35_000083850, TM35_000091600, TM35_000073510, TM35_000083880, TM35_000062170, TM35_000062100, TM35_000061630, TM35_000061730, TM35_000052620, TM35_000041700, TM35_000044020, TM35_000032670, TM35_000044030, TM35_000033500, TM35_000033470, TM35_000024890
Mixed, incl. Potassium channel activity, and Major facilitator superfamily associated domain: TM35_000421700, TM35_000401860, TM35_000331150, TM35_000291990, TM35_000292000, TM35_000222430, TM35_000212730, TM35_000192080, TM35_000151960, TM35_000131360, TM35_000131150, TM35_000121580, TM35_000113320, TM35_000091180, TM35_000083820, TM35_000083850, TM35_000083880, TM35_000062170, TM35_000062100, TM35_000061630, TM35_000061730, TM35_000044020, TM35_000032670, TM35_000044030, TM35_000033470
Mixed, incl. Major facilitator superfamily associated domain, and Protein spinster-like: TM35_000331150, TM35_000212730, TM35_000192080, TM35_000131150, TM35_000091180, TM35_000083820, TM35_000083850, TM35_000083880, TM35_000062100, TM35_000044020, TM35_000032670, TM35_000044030, TM35_000033470
Mixed, incl. GAF domain, and Protein spinster-like: TM35_000192080, TM35_000131150, TM35_000091180, TM35_000062100, TM35_000044020
Mixed, incl. Potassium channel activity, and Hid-1/Ecm30: TM35_000421700, TM35_000401860, TM35_000291990, TM35_000292000, TM35_000151960, TM35_000131360, TM35_000121580, TM35_000113320, TM35_000062170, TM35_000061630, TM35_000061730
Potassium channel activity: TM35_000421700, TM35_000401860, TM35_000291990, TM35_000292000, TM35_000061630, TM35_000061730
Mixed, incl. Hid-1/Ecm30, and Zinc finger, UBR-type: TM35_000151960, TM35_000131360, TM35_000121580, TM35_000113320, TM35_000062170
ERI-1-like, DEDDh 3-5 exonuclease domain, and Zinc-finger of a C2HC-type: TM35_000421070, TM35_000381480, TM35_000331350, TM35_000151860, TM35_000111660, TM35_000091580, TM35_000091590, TM35_000091600, TM35_000073510, TM35_000052620, TM35_000041700, TM35_000033500, TM35_000024890
ERI-1-like, DEDDh 3-5 exonuclease domain, and SLBP, RNA-binding domain superfamily: TM35_000331350, TM35_000111660, TM35_000091580, TM35_000091590, TM35_000091600
Zinc-finger of a C2HC-type: TM35_000381480, TM35_000052620, TM35_000041700, TM35_000033500, TM35_000024890
Mixed, incl. HIT domain, and Establishment of spindle localization: TM35_000221730, TM35_000091680, TM35_000101780, TM35_000051250, TM35_000012490
Mixed, incl. Protein localization to membrane, and Dispersed gene family protein 1, domain 5: TM35_000701070, TM35_000591000, TM35_000591210, TM35_000401530, TM35_000371270, TM35_000361470, TM35_000341260, TM35_000351070, TM35_000282180, TM35_000271040, TM35_000271130, TM35_000282060, TM35_000221910, TM35_000212280, TM35_000202470, TM35_000191550, TM35_000211350, TM35_000151640, TM35_000132980, TM35_000133200, TM35_000133180, TM35_000132950, TM35_000132970, TM35_000131830, TM35_000131840, TM35_000102050, TM35_000101960, TM35_000112230, TM35_000092750, TM35_000092180, TM35_000101970, TM35_000091000, TM35_000073790, TM35_000074750, TM35_000052730, TM35_000054380, TM35_000042150, TM35_000042830, TM35_000033400, TM35_000033690, TM35_000033790, TM35_000033750, TM35_000033710, TM35_000033540, TM35_000033780, TM35_000032530, TM35_000013020, TM35_000025060, TM35_000016540, TM35_000017010
Mixed, incl. Protein localization to membrane, and Protein demannosylation: TM35_000701070, TM35_000401530, TM35_000371270, TM35_000361470, TM35_000341260, TM35_000351070, TM35_000271040, TM35_000271130, TM35_000282060, TM35_000221910, TM35_000212280, TM35_000202470, TM35_000191550, TM35_000211350, TM35_000151640, TM35_000131830, TM35_000131840, TM35_000092750, TM35_000091000, TM35_000073790, TM35_000074750, TM35_000052730, TM35_000054380, TM35_000033400, TM35_000033540, TM35_000032530, TM35_000013020, TM35_000025060, TM35_000016540, TM35_000017010
Mixed, incl. EMC complex, and Maintenance of protein location: TM35_000701070, TM35_000361470, TM35_000271040, TM35_000271130, TM35_000221910, TM35_000212280, TM35_000202470, TM35_000191550, TM35_000211350, TM35_000131830, TM35_000091000, TM35_000073790, TM35_000033540, TM35_000013020, TM35_000025060, TM35_000017010
Mixed, incl. Protein demannosylation, and Protein retention in ER lumen: TM35_000361470, TM35_000271130, TM35_000191550, TM35_000211350, TM35_000131830, TM35_000091000, TM35_000013020
EMC complex: TM35_000221910, TM35_000202470, TM35_000073790, TM35_000025060, TM35_000017010
Nonaspanin (TM9SF), and Transmembrane protein 65: TM35_000401530, TM35_000371270, TM35_000341260, TM35_000351070, TM35_000282060, TM35_000151640, TM35_000131840, TM35_000092750, TM35_000074750, TM35_000052730, TM35_000054380, TM35_000033400, TM35_000032530, TM35_000016540
Nonaspanin (TM9SF): TM35_000401530, TM35_000371270, TM35_000351070, TM35_000033400, TM35_000016540
Mixed, incl. Transmembrane protein 65, and Manganese ion transport: TM35_000341260, TM35_000282060, TM35_000151640, TM35_000052730, TM35_000054380, TM35_000032530
Cellular response to unfolded protein, and Sel1 repeat: TM35_000311830, TM35_000312250, TM35_000271540, TM35_000272210, TM35_000182620, TM35_000063420, TM35_000051160, TM35_000041870
Mixed, incl. Dispersed gene family protein 1, domain 5, and Parallel beta-helix repeats: TM35_000591000, TM35_000591210, TM35_000282180, TM35_000132980, TM35_000133200, TM35_000133180, TM35_000132950, TM35_000132970, TM35_000102050, TM35_000101960, TM35_000112230, TM35_000092180, TM35_000101970, TM35_000042150, TM35_000042830, TM35_000033690, TM35_000033790, TM35_000033750, TM35_000033710, TM35_000033780
Mixed, incl. Dispersed gene family protein 1, domain 5, and Parallel beta-helix repeats: TM35_000282180, TM35_000133200, TM35_000133180, TM35_000132950, TM35_000132970, TM35_000102050, TM35_000101960, TM35_000101970, TM35_000042150, TM35_000042830, TM35_000033690, TM35_000033790, TM35_000033750, TM35_000033710, TM35_000033780
Mixed, incl. Regulation of macroautophagy, and Nuclear transport factor 2 (NTF2) domain: TM35_000282180, TM35_000102050, TM35_000101970, TM35_000042150, TM35_000042830, TM35_000033690, TM35_000033790, TM35_000033750, TM35_000033710, TM35_000033780
Mixed, incl. Nuclear transport factor 2 (NTF2) domain, and Zinc finger, ZZ-type superfamily: TM35_000282180, TM35_000033690, TM35_000033790, TM35_000033750, TM35_000033710
Mitochondrial carrier protein, and Acyltransferase ChoActase/COT/CPT: TM35_000631140, TM35_000461400, TM35_000431310, TM35_000341400, TM35_000271560, TM35_000272180, TM35_000251700, TM35_000272290, TM35_000201270, TM35_000191260, TM35_000172540, TM35_000171800, TM35_000172530, TM35_000131400, TM35_000092460, TM35_000083130, TM35_000071840, TM35_000054510, TM35_000053490, TM35_000042460, TM35_000043440, TM35_000033280
Acyltransferase ChoActase/COT/CPT, and Mitochondrial carrier protein: TM35_000631140, TM35_000461400, TM35_000431310, TM35_000341400, TM35_000272290, TM35_000201270, TM35_000191260, TM35_000172540, TM35_000171800, TM35_000172530, TM35_000131400, TM35_000092460, TM35_000054510, TM35_000053490, TM35_000042460
Acyltransferase ChoActase/COT/CPT: TM35_000201270, TM35_000191260, TM35_000092460, TM35_000054510, TM35_000053490
Mixed, incl. Ornithine transport, and Amide transmembrane transporter activity: TM35_000631140, TM35_000461400, TM35_000341400, TM35_000172540, TM35_000171800, TM35_000172530, TM35_000131400
Mixed, incl. BRCT domain superfamily, and Erv1 / Alr family: TM35_000541250, TM35_000441180, TM35_000351580, TM35_000391540, TM35_000252330, TM35_000241460, TM35_000271500, TM35_000211610, TM35_000182220, TM35_000131310, TM35_000152600, TM35_000131230, TM35_000111500, TM35_000111970, TM35_000111930, TM35_000071580, TM35_000071360, TM35_000074650, TM35_000041880, TM35_000054490, TM35_000033590, TM35_000022680
Mixed, incl. BRCT domain superfamily, and Erv1 / Alr family: TM35_000541250, TM35_000351580, TM35_000252330, TM35_000271500, TM35_000211610, TM35_000182220, TM35_000131310, TM35_000131230, TM35_000111500, TM35_000111970, TM35_000111930, TM35_000071360, TM35_000074650, TM35_000041880, TM35_000054490, TM35_000033590, TM35_000022680
BRCT domain superfamily: TM35_000541250, TM35_000211610, TM35_000131230, TM35_000041880, TM35_000022680
Erv1 / Alr family, and Arachidonate production from DAG: TM35_000351580, TM35_000182220, TM35_000111970, TM35_000074650, TM35_000033590
Uncharacterized: TM35_000441180, TM35_000391540, TM35_000241460, TM35_000152600, TM35_000071580
PSP1, C-terminal, and Organic anion transporters: TM35_000391130, TM35_000341030, TM35_000251140, TM35_000171970, TM35_000162480, TM35_000081900, TM35_000081270
